A KEGG organism pathway
Organism: Pediococcus damnosus (Prokaryotes > Bacteria > Bacilli > Pediococcus)
The steps and any description are KEGG's general ones. This genome's genes are matched to them by orthology.
Only part of this genome's gene assignments is listed here.

## Reactions
- Chloroacetic acid => Glycolate. Chloroacetic acid + H2O <=> Glycolate + Hydrochloric acid (R05287, EC 3.8.1.2). Catalysed by 2-haloacid dehalogenase: ADU72_0770.

This pathway is Chloroalkane and chloroalkene degradation - Pediococcus damnosus.
KEGG pathway pdm00625
Class: Metabolism > Xenobiotics biodegradation and metabolism
